EMBL GEMs Colwellia mytili KCTC 52417: Methionine Metabolism
Organism: Colwellia mytili KCTC 52417
15 reactions and 11 genes.
The model file names no subsystems; reactions are grouped by the subsystem or pathway that their identifiers have in BiGG, VMH, KEGG or MetaCyc, so a group may be only a fragment of its pathway.

1. Homoserine O trans acetylase (HSERTA), EC 2.3.1.31
   Acetyl-CoA + L-Homoserine <-> CoA + O Acetyl L homoserine  (cytosol)
   Genes: WP_085297827.1

2. O acetylhomoserine  thiol  lyase (AHSERL2), EC 2.5.1.49
   Hydrogen sulfide + O Acetyl L homoserine -> Acetate + H+ + L-Homocysteine  (cytosol)

3. Methionine synthase (METS), EC 2.1.1.13
   5-Methyltetrahydrofolate + L-Homocysteine -> H+ + L-Methionine + 5,6,7,8-Tetrahydrofolate  (cytosol)
   Genes: WP_085297826.1

4. Methionine adenosyltransferase (METAT), EC 2.5.1.6
   ATP + H2O + L-Methionine -> S-Adenosyl-L-methionine + Phosphate + Diphosphate  (cytosol)
   Genes: WP_085299516.1

5. Cytosine 5 methyltransferase (CYTOM), EC 2.1.1.37
   S-Adenosyl-L-methionine + Cytosine <-> S-Adenosyl-L-homocysteine + H+ + 5-Methylcytosine  (cytosol)

6. S-adenosylhomocysteine nucleosidase (AHCYSNS), EC 3.2.2.9
   S-Adenosyl-L-homocysteine + H2O -> Adenine + S-Ribosyl-L-homocysteine  (cytosol)
   Genes: WP_085298494.1

7. Methionine g lyase (METGL), EC 4.4.1.11
   H2O + L-Methionine -> 2-Oxobutanoate + Ammonium + Methanethiol  (cytosol)
   Genes: WP_085299480.1

8. Methionine oxidation (spontaneous) (METOX1s)
   Hydrogen peroxide + L-Methionine -> H2O + L-Methionine Sulfoxide  (cytosol)
   Genes: none (spontaneous)

9. L-methionine-S-oxide reductase (METSOXR1), EC 1.8.4.14
   L-Methionine Sulfoxide + Reduced thioredoxin -> H2O + L-Methionine + Oxidized thioredoxin  (cytosol)
   Genes: WP_085298930.1 or WP_085300529.1 or WP_085300530.1

10. Methionine oxidation 2 (spontaneous) (METOX2s)
   Hydrogen peroxide + L-Methionine -> H2O + L-methionine-R-sulfoxide  (cytosol)
   Genes: none (spontaneous)

11. L-methionine-R-sulfoxide reductase (METSOXR2), EC 1.8.4.14
   L-methionine-R-sulfoxide + Reduced thioredoxin -> H2O + L-Methionine + Oxidized thioredoxin  (cytosol)
   Genes: WP_085300529.1

12. METS (METS_1), EC 2.1.1.13
   5-Methyltetrahydrofolate + L-Homocysteine -> L-Methionine + 5,6,7,8-Tetrahydrofolate  (cytosol)
   Genes: WP_085297826.1

13. Homoserine O-succinyltransferase (HSST), EC 2.3.1.46
   L-Homoserine + Succinyl-CoA -> CoA + O-Succinyl-L-homoserine  (cytosol)
   Genes: WP_085297827.1

14. O-succinylhomoserine lyase (L-cysteine) (SHSL1), EC 2.5.1.48
   L-Cysteine + O-Succinyl-L-homoserine -> L-Cystathionine + H+ + Succinate  (cytosol)
   Genes: WP_085300358.1

15. Cystathionine b-lyase (CYSTL), EC 4.4.1.8
   L-Cystathionine + H2O -> L-Homocysteine + Ammonium + Pyruvate  (cytosol)
   Genes: WP_085297235.1 or WP_085299582.1